TRNA-queuosine biosynthesis in Allolucifera butyrica

Class: tRNA modification. Proteins placed by automatic annotation (unreviewed entries).

Member: preQ1 synthase (EC 1.7.1.13). Genes: queF (LUCI_0939, A0A498R9C0)
  7-aminomethyl-7-carbaguanine + 2 NADP(+) = 7-cyano-7-carbaguanine + 2 NADPH + 3 H(+) [RHEA:13409]
Member: tRNA-guanosine(34) preQ1 transglycosylase (EC 2.4.2.29). Genes: tgt (LUCI_1266, A0A498R4K4)
  7-aminomethyl-7-carbaguanine + guanosine(34) in tRNA = 7-aminomethyl-7-carbaguanosine(34) in tRNA + guanine [RHEA:24104]
Member: S-adenosylmethionine:tRNA ribosyltransferase-isomerase (EC 2.4.99.17). Genes: queA (LUCI_1267, A0A498R0L5)
  7-aminomethyl-7-carbaguanosine(34) in tRNA + S-adenosyl-L-methionine = epoxyqueuosine(34) in tRNA + adenine + L-methionine + 2 H(+) [RHEA:32155]
